Thiamine metabolism in unclassified Lachnoclostridium (metagenomic species pangenome msp_0750)
Subsystem of Gut microbiome atlas model msp_0750, a genome-scale metabolic model of unclassified Lachnoclostridium (metagenomic species pangenome msp_0750). It holds 10 reactions.
The model file names no subsystems; reactions are grouped by the subsystem or pathway that their identifiers have in BiGG, VMH, KEGG or MetaCyc, so a group may be only a fragment of its pathway.

1. ATP:4-amino-5-hydroxymethyl-2-methylpyrimidine 5-phosphotransferase (rxn02484), EC 2.7.1.49
   ATP + Toxopyrimidine -> ADP + 4-Amino-5-phosphomethyl-2-methylpyrimidine  (cytosol)

2. ATP:4-amino-2-methyl-5-phosphomethylpyrimidine phosphotransferase (rxn03108), EC 2.7.4.7
   ATP + 4-Amino-5-phosphomethyl-2-methylpyrimidine <-> ADP + 4-Amino-2-methyl-5-diphosphomethylpyrimidine  (cytosol)

3. 2-Methyl-4-amino-5-hydroxymethylpyrimidine-diphosphate:4-methyl-5- (rxn02305), EC 2.5.1.3
   H+ + 4-Methyl-5--2-phosphoethyl-thiazole + 4-Amino-2-methyl-5-diphosphomethylpyrimidine <-> PPi + Thiamine phosphate  (cytosol)

4. thiamin phosphatase, extracellular (rxn01539), EC 3.1.3.-, 3.1.3.2
   H2O + Thiamine phosphate -> Phosphate + H+ + Thiamin  (cytosol)

5. ATP:thiamin pyrophosphotransferase (rxn00440), EC 2.7.6.2
   ATP + Thiamin -> AMP + TPP  (cytosol)

6. Thiamin diphosphate phosphohydrolase (rxn00436), EC 3.6.1.15
   H2O + TPP -> Phosphate + H+ + Thiamine phosphate  (cytosol)

7. ATP:thiamin pyrophosphotransferase (rxn00437), EC 2.7.4.15, 2.7.6.2
   ATP + TPP <-> ADP + Thiamin triphosphate  (cytosol)

8. ATP:4-methyl-5-(2-hydroxyethyl)-thiazole 2-phosphotransferase (rxn03075), EC 2.7.1.50
   ATP + 4-Methyl-5--2-hydroxyethyl-thiazole -> ADP + 4-Methyl-5--2-phosphoethyl-thiazole  (cytosol)

9. 1-Deoxy-D-xylulose-5-phosphate pyruvate-lyase (carboxylating) (rxn03909), EC 2.2.1.7
   Pyruvate + H+ + Glyceraldehyde3-phosphate -> CO2 + 1-deoxy-D-xylulose5-phosphate  (cytosol)

10. L-cysteine:[ThiI] sulfurtransferase (rxn07292), EC 2.8.1.7
   L-Cysteine + C15811 <-> L-Alanine + C15812  (cytosol)